Organism: Nanchangia anserum. Proteins placed by automatic annotation (unreviewed entries).

Member: phosphoenolpyruvate carboxykinase (GTP) (EC 4.1.1.32). Genes: pckG (H8R10_05730, A0A8I0GCP0)
  oxaloacetate + GTP = phosphoenolpyruvate + GDP + CO2 [RHEA:10388]
Member: glucose-6-phosphate isomerase (EC 5.3.1.9). Genes: pgi (H8R10_07870, A0A8I0KPA2)
  alpha-D-glucose 6-phosphate = beta-D-fructose 6-phosphate [RHEA:11816]
Member: triose-phosphate isomerase (EC 5.3.1.1). Genes: tpiA (H8R10_00470, A0A8I0GB15)
  D-glyceraldehyde 3-phosphate = dihydroxyacetone phosphate [RHEA:18585]

Pathway: gluconeogenesis (carbohydrate biosynthesis) in Nanchangia anserum.
